Organism: Shewanella livingstonensis. Proteins placed by automatic annotation (unreviewed entries).

Sub-pathway: D-glyceraldehyde 3-phosphate and glycerone phosphate from D-glucose
Step 2 of 4: glucose-6-phosphate isomerase (EC 5.3.1.9). Genes: pgi (EGC82_16680, A0A3G8LZQ0)
  alpha-D-glucose 6-phosphate = beta-D-fructose 6-phosphate [RHEA:11816]
Step 4 of 4: fructose-bisphosphate aldolase (EC 4.1.2.13). Genes: EGC82_18345 (A0A3G8LY38)
  beta-D-fructose 1,6-bisphosphate = D-glyceraldehyde 3-phosphate + dihydroxyacetone phosphate [RHEA:14729]

Sub-pathway: D-glyceraldehyde 3-phosphate from glycerone phosphate
Step 1 of 1: triose-phosphate isomerase (EC 5.3.1.1). Genes: tpiA (EGC82_06615, A0A3G8LS92)
  D-glyceraldehyde 3-phosphate = dihydroxyacetone phosphate [RHEA:18585]

Sub-pathway: pyruvate from D-glyceraldehyde 3-phosphate
Step 2 of 5: phosphoglycerate kinase (EC 2.7.2.3). Genes: pgk (EGC82_18350, A0A3G8M089)
  (2R)-3-phosphoglycerate + ATP = (2R)-3-phospho-glyceroyl phosphate + ADP [RHEA:14801]
Step 3 of 5: phosphoglycerate mutase (2,3-diphosphoglycerate-dependent) (EC 5.4.2.11); phosphoglycerate mutase (2,3-diphosphoglycerate-independent) (EC 5.4.2.12). Genes: gpmI (EGC82_00800, A0A3G8LP10)
  (2R)-2-phosphoglycerate = (2R)-3-phosphoglycerate [RHEA:15901]
Step 4 of 5: phosphopyruvate hydratase (EC 4.2.1.11). Genes: eno (EGC82_06935, A0A3G8LSV3)
  (2R)-2-phosphoglycerate = phosphoenolpyruvate + H2O [RHEA:10164]
Step 5 of 5: pyruvate kinase (EC 2.7.1.40). Genes: pyk (EGC82_12095, A0A3G8LXK3)
  pyruvate + ATP = phosphoenolpyruvate + ADP + H(+) [RHEA:18157]

Pathway: glycolysis (carbohydrate degradation) in Shewanella livingstonensis.
